Coagulation factor XI (F11, UniProt Q9DAT3)

Organism: Mus musculus
EC: 3.4.21.27

Reactions it takes part in:
Coagulation factor XI => Coagulation factor XIa; catalysed by Coagulation factor XIIa

Function:
Factor XI triggers the middle phase of the intrinsic pathway of blood coagulation by activating factor IX.